MapMan bin: RNA processing > mRNA sequestration > mRNA-binding regulatory factor (RBP45/47)
Species: Oryza sativa ssp. indica
Database: MapMan bin assignment (PLAZA 5.0)
Identifier: 16.8.4
Parent bin: RNA processing > mRNA sequestration

Genes assigned to this bin (8):
- OsR498G0305309700.01
- OsR498G0408667100.01
- OsR498G0917629100.01
- OsR498G0306409400.01
- OsR498G0714430500.01
- OsR498G0204139900.01
- OsR498G0409316900.01
- OsR498G0815342400.01
